Protoporphyrin-IX biosynthesis in Corynebacterium canis

Class: Porphyrin-containing compound metabolism. Proteins placed by automatic annotation (unreviewed entries).

Sub-pathway: 5-aminolevulinate from L-glutamyl-tRNA(Glu)
Step 1 of 2: glutamyl-tRNA reductase (EC 1.2.1.70). Genes: hemA (FRX94_06375, A0A5C5UHX3)
  (S)-4-amino-5-oxopentanoate + tRNA(Glu) + NADP(+) = L-glutamyl-tRNA(Glu) + NADPH + H(+) [RHEA:12344]
Step 2 of 2: glutamate-1-semialdehyde 2,1-aminomutase (EC 5.4.3.8). Genes: hemL (FRX94_06415, A0A5C5UHT0)
  (S)-4-amino-5-oxopentanoate = 5-aminolevulinate [RHEA:14265]

Sub-pathway: coproporphyrinogen-III from 5-aminolevulinate
Step 1 of 4: porphobilinogen synthase (EC 4.2.1.24). Genes: hemB (FRX94_06390, A0A5C5UG12)
  2 5-aminolevulinate = porphobilinogen + 2 H2O + H(+) [RHEA:24064]
Step 4 of 4: uroporphyrinogen decarboxylase (EC 4.1.1.37). Genes: hemE (FRX94_06405, A0A5C5UHE6)
  uroporphyrinogen III + 4 H(+) = coproporphyrinogen III + 4 CO2 [RHEA:19865]
